Pentose phosphate pathway in Turicimonas muris YL45

Genome GCF_016696765.1 (Betaproteobacteria); 4 of 8 orthologous groups present.

- Rpe, Ribulose-5-phosphate 3-epimerase (COG0036; EC 5.1.3.1): I5Q81_RS04445 (WP_066594012.1, 230 aa)
  D-ribulose 5-phosphate = D-xylulose 5-phosphate
- RpiA, Ribose 5-phosphate isomerase A (COG0120; EC 5.3.1.6): I5Q81_RS01725 (WP_066592866.1, 228 aa)
  aldehydo-D-ribose 5-phosphate = D-ribulose 5-phosphate
- TktA, Transketolase (COG0021; EC 2.2.1.1): I5Q81_RS03650 (WP_236578535.1, 672 aa)
  D-sedoheptulose 7-phosphate + D-glyceraldehyde 3-phosphate = aldehydo-D-ribose 5-phosphate + D-xylulose 5-phosphate
- TalB, Transaldolase (COG0176; EC 2.2.1.2): I5Q81_RS03030 (WP_066593453.1, 313 aa)
  D-sedoheptulose 7-phosphate + D-glyceraldehyde 3-phosphate = D-erythrose 4-phosphate + beta-D-fructose 6-phosphate
Not found in this genome: Zwf (COG0364), Pgl (COG0363), Gnd (COG0362), RpiB (COG0698)
